# Chromatin organisation > nucleosome remodeling > SWI/SNF chromatin remodeling complexes > core modules > component SWI3

Organism: Acer truncatum
Source: MapMan bin assignment (PLAZA 5.0)

Genes assigned to this bin (4):
- Atru.chr13.1528
- Atru.chr13.59
- Atru.chr5.2998
- Atru.chr6.1852

Identifier: 12.4.1.1.2
Parent bin: Chromatin organisation > nucleosome remodeling > SWI/SNF chromatin remodeling complexes > core modules
